Enterobacterial common antigen biosynthesis in Serratia odorifera DSM 4582

Class: Bacterial outer membrane biogenesis. Proteins placed by automatic annotation (unreviewed entries).

Member: dTDP-4-amino-4,6-dideoxygalactose transaminase (EC 2.6.1.59). Genes: wecE (HMPREF0758_1517, D4E017)
  dTDP-4-amino-4,6-dideoxy-alpha-D-galactose + 2-oxoglutarate = dTDP-4-dehydro-6-deoxy-alpha-D-glucose + L-glutamate [RHEA:10368]
Member: UDP-N-acetylglucosamine 2-epimerase (non-hydrolyzing) (EC 5.1.3.14). Genes: mnaA (HMPREF0758_1512, D4E012)
  UDP-N-acetyl-alpha-D-glucosamine = UDP-N-acetyl-alpha-D-mannosamine [RHEA:17213]
Member: UDP-N-acetyl-D-mannosamine dehydrogenase (EC 1.1.1.336). Genes: epsD (HMPREF0758_1513, D4E013)
  UDP-N-acetyl-alpha-D-mannosamine + 2 NAD(+) + H2O = UDP-N-acetyl-alpha-D-mannosaminouronate + 2 NADH + 3 H(+) [RHEA:25780]
Member: UDP-N-acetylglucosamine--undecaprenyl-phosphate N-acetylglucosaminephosphotransferase (EC 2.7.8.33). Genes: wecA (HMPREF0758_1510, D4E010), wecA (HMPREF0758_3269, D4E519)
  di-trans,octa-cis-undecaprenyl phosphate + UDP-N-acetyl-alpha-D-glucosamine = N-acetyl-alpha-D-glucosaminyl-di-trans,octa-cis-undecaprenyl diphosphate + UMP [RHEA:28090]
Member: lipopolysaccharide N-acetylmannosaminouronosyltransferase (EC 2.4.1.180). Genes: wecG (HMPREF0758_1521, D4E021)
  UDP-N-acetyl-alpha-D-mannosaminouronate + N-acetyl-alpha-D-glucosaminyl-di-trans,octa-cis-undecaprenyl diphosphate = beta-D-ManNAcA-(1->4)-alpha-D-GlcNAc-di-trans,octa-cis-undecaprenyl diphosphate + UDP + H(+) [RHEA:28366]
Member: TDP-N-acetylfucosamine:lipid II N-acetylfucosaminyltransferase (EC 2.4.1.325). Genes: wecF (HMPREF0758_1519, D4E019)
  beta-D-ManNAcA-(1->4)-alpha-D-GlcNAc-di-trans,octa-cis-undecaprenyl diphosphate + dTDP-4-acetamido-4,6-dideoxy-alpha-D-galactose = alpha-D-FucNAc4-(1->4)-beta-D-ManNAcA-(1->4)-D-GlcNAc-undecaprenyl diphosphate + dTDP + H(+) [RHEA:28759]
Member: dTDP-4-amino-4,6-dideoxy-D-galactose acyltransferase (EC 2.3.1.210). Genes: wecD (HMPREF0758_1516, D4E016)
  dTDP-4-amino-4,6-dideoxy-alpha-D-galactose + acetyl-CoA = dTDP-4-acetamido-4,6-dideoxy-alpha-D-galactose + CoA + H(+) [RHEA:34443]
Other members. Genes: wzzE (HMPREF0758_1511, D4E011), wzxE (HMPREF0758_1518, D4E018), wzyE (HMPREF0758_1520, D4E020)
